L-threonine degradation via oxydo-reductase pathway in Flavobacterium urumqiense

Class: Amino-acid degradation. Proteins placed by automatic annotation (unreviewed entries).

Sub-pathway: glycine from L-threonine
Step 2 of 2: glycine C-acetyltransferase (EC 2.3.1.29). Genes: kbl (SAMN04488130_101644, A0A1H5TBT4)
  glycine + acetyl-CoA = (2S)-2-amino-3-oxobutanoate + CoA [RHEA:20736]
